Organism: Micromonas commoda
Source: MapMan bin assignment (PLAZA 5.0)

Genes assigned to this bin (1):
- MCO05G413

MapMan bin: Chromatin organisation > post-translational histone modification > histone lysine methylation > class-I histone methyltransferase activities > PRC2 histone methylation complex > associated protein factors > chromatin-silencing modulator (BLI)
Identifier: 12.3.3.2.1.2.3
Parent bin: Chromatin organisation > post-translational histone modification > histone lysine methylation > class-I histone methyltransferase activities > PRC2 histone methylation complex > associated protein factors
